MapMan bin: Photosynthesis > carbon dioxide-bicarbonate interconversion
Species: Schrenkiella parvula
Database: MapMan bin assignment (PLAZA 5.0)
Identifier: 1.5
Parent bin: Photosynthesis
Child terms with annotated genes: Photosynthesis > carbon dioxide-bicarbonate interconversion > alpha-type carbonic anhydrase (5); Photosynthesis > carbon dioxide-bicarbonate interconversion > beta-type carbonic anhydrase (8)

Photosynthesis > carbon dioxide-bicarbonate interconversion > alpha-type carbonic anhydrase (5):
- Sp1g06720
- Sp1g06740
- Sp4g11020
- Sp5g09620
- Sp6g38570

Photosynthesis > carbon dioxide-bicarbonate interconversion > beta-type carbonic anhydrase (8):
- Sp7g31310
- Sp1g34990
- Sp1g21130
- Sp6g29300
- Sp2g27430
- Sp3g00570
- Sp5g25490
- Sp2g05430
